RNA polymerase in Granulicatella adiacens FDAARGOS 1477

Genome GCF_019931005.1 (Bacilli); 8 of 16 orthologous groups present.

- RpoA, DNA-directed RNA polymerase, alpha subunit/40 kD subunit (COG0202): K8O88_RS03035 (WP_005607438.1, 315 aa)
- RpoB, DNA-directed RNA polymerase, beta subunit/140 kD subunit (COG0085): K8O88_RS01625 (WP_005604961.1, 1212 aa)
- RpoC, DNA-directed RNA polymerase, beta' subunit/160 kD subunit (COG0086): K8O88_RS01620 (WP_039848725.1, 1214 aa)
- RpoD, DNA-directed RNA polymerase, sigma subunit (sigma70/sigma32) (COG0568): K8O88_RS09370 (WP_050755092.1, 357 aa)
- RpoE, DNA-directed RNA polymerase specialized sigma subunit, sigma24 family (COG1595): K8O88_RS05545 (WP_005606412.1, 131 aa)
- RpoE, DNA-directed RNA polymerase, delta subunit (COG3343): K8O88_RS03800 (WP_005607718.1, 204 aa)
- RpoEps, DNA-dependent RNA polymerase auxiliary subunit epsilon (COG5503): K8O88_RS09400 (WP_005605573.1, 71 aa)
- RpoZ, DNA-directed RNA polymerase, subunit K/omega (COG1758): K8O88_RS08080 (WP_005606604.1, 71 aa)
Not found in this genome: RpoF (COG1460), RpoN (COG1508), FliA (COG1191), RPB5 (COG2012), RPB7 (COG1095), RPB9 (COG1594), RPB11 (COG1761), RPC10 (COG1996)
